A KEGG organism pathway
Organism: Mucilaginibacter ginkgonis (Prokaryotes > Bacteria > Bacteroidota > Mucilaginibacter)
Genes are placed on KEGG's reference pathway by orthology. The organism may not use every step.

Reaction sequence 1
Step 1: UDP-glucose <=> UDP-alpha-D-galactose (R00291, EC 5.1.3.2). Catalysed by UDP-glucose 4-epimerase: GO620_001750, galE (GO620_010370).
Step 2: UDP-alpha-D-galactose <=> UDP-alpha-D-galactofuranose (R00505, EC 5.4.99.9). Catalysed by UDP-galactopyranose mutase: glf (GO620_001800).

Reaction sequence 2 (genes listed for only part of it)
Step 1: D-Galactose <=> alpha-D-Galactose (R10619, EC 5.1.3.3). Catalysed by aldose 1-epimerase: GO620_010815.
Step 2: alpha-D-Galactose => alpha-D-Galactose 1-phosphate. ATP + alpha-D-Galactose <=> ADP + alpha-D-Galactose 1-phosphate (R01092, EC 2.7.1.6). Catalysed by galactokinase: GO620_006220.
Step 3: alpha-D-Galactose 1-phosphate + UDP-glucose <=> UDP-alpha-D-galactose + D-Glucose 1-phosphate. Reaction R00955. No gene is listed for this step.
Step 4: UDP-alpha-D-galactose <=> UDP-glucose. Reaction R00291 (GO620_001750, galE), as in step 1 of reaction sequence 1.

Further reactions
- D-Tagatose 6-phosphate <=> D-Tagatose 1,6-bisphosphate. D-Tagatose 6-phosphate + ATP <=> D-Tagatose 1,6-bisphosphate + ADP (R03236, EC 2.7.1.11). Catalysed by 6-phosphofructokinase 1: pfkA (GO620_002965), pfkA (GO620_014060).
- D-Tagatose 6-phosphate <=> D-Tagatose 1,6-bisphosphate. CTP + D-Tagatose 6-phosphate <=> CDP + D-Tagatose 1,6-bisphosphate (R03237, EC 2.7.1.11). Catalysed by 6-phosphofructokinase 1: pfkA.
- D-Tagatose 6-phosphate <=> D-Tagatose 1,6-bisphosphate. UTP + D-Tagatose 6-phosphate <=> UDP + D-Tagatose 1,6-bisphosphate (R03238, EC 2.7.1.11). Catalysed by 6-phosphofructokinase 1: pfkA.
- D-Tagatose 6-phosphate <=> D-Tagatose 1,6-bisphosphate. ITP + D-Tagatose 6-phosphate <=> IDP + D-Tagatose 1,6-bisphosphate (R03239, EC 2.7.1.11). Catalysed by 6-phosphofructokinase 1: pfkA.
- alpha-D-Glucose <=> alpha-D-Glucose 6-phosphate. ATP + alpha-D-Glucose <=> ADP + alpha-D-Glucose 6-phosphate (R01786, EC 2.7.1.2). Catalysed by glucokinase: GO620_016840.
- Sucrose => D-Glucose + D-Fructose. Sucrose + H2O <=> D-Fructose + D-Glucose (R00801, EC 3.2.1.10, 3.2.1.20). Catalysed by oligo-1,6-glucosidase: GO620_006245; alpha-glucosidase: GO620_000565, GO620_002920, GO620_008455.
- D-Glucose 1-phosphate <=> alpha-D-Glucose 6-phosphate (R00959, EC 5.4.2.2). Catalysed by phosphoglucomutase: GO620_006850.

Name of this pathway: Galactose metabolism - Mucilaginibacter ginkgonis
KEGG pathway mgik00052
Class: Metabolism > Carbohydrate metabolism

Modules complete in this genome
- UDP-Galf biosynthesis, UDP-Glc => UDP-Galf (M01004)
